paspaline biosynthesis in Penicillium oxalicum
Subsystem of Poxalicum (Penicillium-GEMs), a genome-scale metabolic model of Penicillium oxalicum. It holds 4 reactions and 2 genes.
The model file names no subsystems; reactions are grouped by the subsystem or pathway that their identifiers have in BiGG, VMH, KEGG or MetaCyc, so a group may be only a fragment of its pathway.

1. no name ENZRXN-22755 (RXN-15495)
   3-geranylgeranylindole + H+ (PROTON_CCO-CYTOSOL) + NADPH + oxygen (OXYGEN-MOLECULE_CCO-CYTOSOL) => 10,11-epoxy-3-geranylgeranylindole + H2O + NADP+
   Genes: 9965

2. no name ENZRXN-22757 (RXN-15497)
   10,11-epoxy-3-geranylgeranylindole => emindole-SB
   Genes: 9966

3. no name ENZRXN-22756 (RXN-15496)
   oxygen (OXYGEN-MOLECULE_CCO-CYTOSOL) + emindole-SB + H+ (PROTON_CCO-CYTOSOL) + NADPH => 14,15-epoxyemindole-SB + H2O + NADP+
   Genes: 9965

4. no name ENZRXN-22758 (RXN-15498)
   14,15-epoxyemindole-SB => paspaline
   Genes: 9966

Genes: 9965, 9966